Organism: Sedimentitalea nanhaiensis. Proteins placed by automatic annotation (unreviewed entries).

Sub-pathway: L-leucine from 3-methyl-2-oxobutanoate
Step 1 of 4: 2-isopropylmalate synthase (EC 2.3.3.13). Genes: leuA (SAMN05216236_101291, A0A1I6XIA7)
  3-methyl-2-oxobutanoate + acetyl-CoA + H2O = (2S)-2-isopropylmalate + CoA + H(+) [RHEA:21524]
Step 2 of 4: 3-isopropylmalate dehydratase (EC 4.2.1.33). Genes: leuC (SAMN05216236_13432, A0A1I7DTS0), leuD (SAMN05216236_13435, A0A1I7DTT5)
  (2R,3S)-3-isopropylmalate = (2S)-2-isopropylmalate [RHEA:32287]
Step 3 of 4: 3-isopropylmalate dehydrogenase (EC 1.1.1.85). Genes: leuB (SAMN05216236_13439, A0A1I7DTY7)
  (2R,3S)-3-isopropylmalate + NAD(+) = 4-methyl-2-oxopentanoate + CO2 + NADH [RHEA:32271]
Step 4 of 4: branched-chain-amino-acid transaminase (EC 2.6.1.42). Genes: ilvE (SAMN05216236_11380, A0A1I7C0I6)
  L-leucine + 2-oxoglutarate = 4-methyl-2-oxopentanoate + L-glutamate [RHEA:18321]
  L-valine + 2-oxoglutarate = 3-methyl-2-oxobutanoate + L-glutamate [RHEA:24813]
  L-isoleucine + 2-oxoglutarate = (S)-3-methyl-2-oxopentanoate + L-glutamate [RHEA:24801]

Pathway: L-leucine biosynthesis (amino-acid biosynthesis) in Sedimentitalea nanhaiensis.
